Klebsiella_quasipneumoniae_IIIF3SW_P1 (RamanLab/Metabolic-Modelling-of-the-ISS-Microbiome), a genome-scale metabolic model of Klebsiella quasipneumoniae: subsystems with one or two reactions
The model file names no subsystems; reactions are grouped by the subsystem or pathway that their identifiers have in BiGG, VMH, KEGG or MetaCyc, so a group may be only a fragment of its pathway.

- H2O [cytosol] → H2O [extracellular space]. H2Ot5, no gene assigned.
Subsystem: Transport, Nuclear

- 2-Oxo-6-aminocaproate → H2O + H+ + delta1-Piperideine-2-carboxylate in the cytosol. 6-Amino-2-oxohexanoate cyclation, no gene assigned.
Subsystem: Lysine degradation

- 3 H+ + kdo2-lipid a + ADP-L-glycero-D-manno-heptose → ADP + heptosyl-kdo2-lipidA in the cytosol. heptosyltransferase I (LPS core synthesis) (EC 2.4.-.-), no gene assigned.
- heptosyl-kdo2-lipidA + ADP-L-glycero-D-manno-heptose → heptosyl-heptosyl-kdo2-lipidA + ADP in the cytosol. heptosyltransferase II (LPS core synthesis) (EC 2.-.-.-), no gene assigned.
Subsystem: Lipid A-core biosynthesis (E. coli K-12)

- Riboflavin + Phosphate → H2O + FMN in the cytosol. Riboflavin-5-phosphate phosphohydrolase (acid optimum) (EC 3.1.3.2, 3.1.3.102, 3.1.3.-), no gene assigned.
- FMN + 2 H+ + AMP → H2O + FAD in the cytosol. FAD nucleotidohydrolase (EC 3.6.1.9, 3.6.1.18), no gene assigned.
Subsystem: Riboflavin metabolism

- hexadecenoate + ACP → H2O + Hexadecenoyl-ACP in the cytosol. fatty-acyl-ACP hydrolase (EC 3.1.2.14), no gene assigned.
Subsystem: Fatty acid oxidation

- 8 H2O + 7 CO2 + 7 ACP + Octadecanoyl-ACP + 16 NADP → 15 H+ + 16 NADPH + 7 Malonyl-acyl-carrierprotein- + Acetoacetyl-ACP in the cytosol. Fatty acid biosynthesis (n-C18:0), no gene assigned.
Subsystem: Fatty acid synthesis

- AMP + PPi + Tetradecenoyl-CoA → CoA + ATP + tetradecenoate in the cytosol. fatty-acid--CoA ligase (tetradecenoate), peroxisomal, no gene assigned.
- PPi + AMP + 6 FADH2 + 7 NADH + 2 H+ + 8 Acetyl-CoA → 6 FAD + ATP + 8 CoA + 7 NAD + hexadecenoate + 7 H2O in the cytosol. Fatty acid oxidation (n-C16:1), no gene assigned.
Subsystem: Fatty Acid Metabolism

- 5 H2O2 + 7 H+ + 7 Acetyl-CoA + 6 NADH → Tetradecenoyl-CoA + 6 CoA + 6 NAD + 5 O2 + 6 H2O in the cytosol. Fatty acid oxidation (double bond on odd num. carbon), peroxisomal, no gene assigned.
Subsystem: Fatty Acid Degradation

- L-Tyrosine [extracellular space] + H+ [extracellular space] → L-Tyrosine [cytosol] + H+ [cytosol]. TYRt6 (EC 2.A.3.1.-), no gene assigned.
Subsystem: Transport, Peroxisomal

- 2 PPi + NADP + H+ + Supraene → NADPH + 2 Farnesyldiphosphate in the cytosol. Squalene synthase (EC 2.5.1.21), no gene assigned.
Subsystem: superpathway of ergosterol biosynthesis I

- Thiamin + ATP → TPP + AMP + H+ in the cytosol. ATP:thiamine diphosphotransferase (EC 2.7.6.2), no gene assigned.
Subsystem: Thiamine metabolism

- ADP + PPi → AMP + Triphosphate in the cytosol. adenylate kinase (Inorganic triphosphate), no gene assigned.
Subsystem: Nucleotide Metabolism

- 2 H+ + PPi + AMP + NAD → ATP + NH3 + Deamido-NAD in the cytosol. deamido-NAD+:ammonia ligase (AMP-forming) (EC 6.3.5.1, 6.3.1.5), no gene assigned.
- Deamido-NAD + PPi → ATP + Nicotinate ribonucleotide in the cytosol. ATP:nicotinamide-nucleotide adenylyltransferase (EC 2.7.7.18, 2.7.7.1), no gene assigned.
Subsystem: Nicotinate and nicotinamide metabolism

- L-Alanine + UDP-MurNAc + ATP → Phosphate + UDP-N-acetylmuramoyl-L-alanine + ADP + H+ in the cytosol. UDP-N-acetylmuramate:L-alanine ligase (ADP-forming) (EC 6.3.2.8), no gene assigned.
- ATP + D-Glutamate + UDP-N-acetylmuramoyl-L-alanine → ADP + H+ + Phosphate + UDP-N-acetylmuramoyl-L-alanyl-D-glutamate in the cytosol. UDP-N-acetylmuramoyl-L-alanine:D-glutamate ligase(ADP-forming) (EC 6.3.2.9), no gene assigned.
Subsystem: D-Glutamine and D-glutamate metabolism

- H2O + PPi → H+ + 2 Phosphate in the cytosol. diphosphate phosphohydrolase (EC 3.6.1.1), no gene assigned.
Subsystem: (aminomethyl)phosphonate degradation

- ADP + H+ + Sedoheptulose 1,7-bisphosphate → ATP + Sedoheptulose7-phosphate in the cytosol. ATP:Sedoheptulose 7-phosphate 1-phosphotransferase (EC 2.7.1.11), no gene assigned.
Subsystem: sedoheptulose bisphosphate bypass

- H+ + PPi + Phosphate + S-Adenosyl-L-methionine → H2O + L-Methionine + ATP in the cytosol. ATP:L-methionine S-adenosyltransferase (EC 2.5.1.6), no gene assigned.
Subsystem: Cysteine and methionine metabolism

- H+ + NADPH → H2 + NADP in the cytosol. hydrogen:NADP+ oxidoreductase (EC 1.12.1.3), no gene assigned.
Subsystem: hydrogen oxidation III (anaerobic, NADP)

- 2 H+ [extracellular space] + 2-Demethylmenaquinol 8 [cytosol] → 2 H+ [cytosol] + 2-Demethylmenaquinone 8 [cytosol] + H2 [cytosol]. Hydrogenase (Demethylmenaquinone-8: 2 protons) (EC 1.18.99.1), no gene assigned.
Subsystem: Oxidative Phosphorylation

- Oxaloacetate + PPi → Phosphate + CO2 + Phosphoenolpyruvate in the cytosol. diphosphate:oxaloacetate carboxy-lyase (transphosphorylating;phosphoenolpyruvate-forming) (EC 4.1.1.38), no gene assigned.
- Pyruvate + H2O + ATP → Phosphate + AMP + Phosphoenolpyruvate + 3 H+ in the cytosol. ATP:pyruvate,water phosphotransferase (EC 2.7.9.2), no gene assigned.
Subsystem: Pyruvate metabolism

- CoA + NAD + 3MOP → NADH + CO2 + 2-Methylbutyryl-CoA in the cytosol. (S)-3-methyl-2-oxopentanoate:NAD+ 2-oxidoreductase (CoA-methylbutanoylating) (EC 1.2.1.-, 1.2.1.25), no gene assigned.
Subsystem: L-isoleucine degradation I

- Phosphate + UMP + 2 H+ + N-Acetyl-D-glucosamine → UDP-N-acetylglucosamine + 2 H2O in the cytosol. Tag O reaction for initiation of teichoic acid, no gene assigned.
Subsystem: Cell wall biosynthesis

- Lanosterol → Squalene 2,3-oxide in the cytosol. (S)-2,3-Epoxysqualene mutase (cyclizing, lanosterol-forming) (EC 5.4.99.7), no gene assigned.
Subsystem: Steroid biosynthesis

- D-Ribulose5-phosphate + L-Glutamine + Glyceraldehyde3-phosphate → Phosphate + L-Glutamate + 3 H2O + Pyridoxal phosphate + H+ in the cytosol. Pyridoxal 5-phosphate synthase, no gene assigned.
Subsystem: Vitamin B6 metabolism

- NAD + 2 Cob(I)yrinate diamide + H+ → 2 Cob(II)yrinate diamide + NADH in the cytosol. cob(II)yrinic acid a,c-diamide reductase, no gene assigned.
Subsystem: Vitamins and Cofactor Biosynthesis

- K+ [extracellular space] + H+ [cytosol] → K+ [cytosol] + H+ [extracellular space]. potassium transport out via proton antiport (EC 2.A.37.-.-), no gene assigned.
- Nitrite [extracellular space] → Nitrite [cytosol]. nark, no gene assigned.
Subsystem: Channel-type facilitator

- NAD + L-Leucine + H2O → 4MOP + H+ + NH3 + NADH in the cytosol. L-leucine:NAD+ oxidoreductase(deaminating) (EC 1.4.1.9), no gene assigned.
- O2 + L-Isoleucine + H2O → H2O2 + 3MOP + NH3 in the cytosol. L-Isoleucine:oxygen oxidoreductase (deaminating) (EC 1.4.3.2), no gene assigned.
Subsystem: Valine, leucine and isoleucine degradation

- H2O + L-Glutamine → L-Glutamate + NH3 in the cytosol. L-Glutamine amidohydrolase (EC 6.3.5.4, 3.5.1.2, 3.5.1.38, 6.3.5.5), no gene assigned.
Subsystem: Alanine, aspartate and glutamate metabolism

- Farnesylfarnesylgeraniol + 1-4-Dihydroxy-2-naphthoate → PPi + CO2 + 2-Demethylmenaquinol 8 in the cytosol. 1,4-dihydroxy-2-naphthoate octaprenyltransferase (EC 2.5.1.74), no gene assigned.
- S-Adenosyl-L-methionine + 2-Demethylmenaquinol 8 → Menaquinol 8 + S-Adenosyl-homocysteine + H+ in the cytosol. S-adenosylmethione:2-demthylmenaquinole methyltransferase (menaquinone 8) (EC 2.1.1.163), no gene assigned.
Subsystem: superpathway of chorismate metabolism

- 2 D-Alanine + ATP → Phosphate + ADP + H+ + Ala-Ala in the cytosol. D-AlanineD-Alanine ligase (ADP-forming) (EC 6.3.2.4), no gene assigned.
Subsystem: D-Alanine metabolism

- PPi + NADH + CO2 + H+ + 2dmmq7 → all-trans-Heptaprenyl diphosphate + NAD + 1-4-Dihydroxy-2-naphthoate in the cytosol. 1,4-dihydroxy-2-naphthoate octaprenyltransferase, no gene assigned.
Subsystem: Coenzymes and prosthetic groups

- H+ + NADH → NAD + H2 in the cytosol. Hydrogen:NAD+ oxidoreductase (EC 1.12.1.5, 1.12.1.2), no gene assigned.
Subsystem: hydrogen oxidation II (aerobic, NAD)

- 2-Oxopropanal + Phosphate → Glycerone-phosphate in the cytosol. glycerone-phosphate phosphate-lyase (methylglyoxal-forming) (EC 4.2.3.3), no gene assigned.
Subsystem: Propanoate metabolism

- 1-Aminopropan-2-ol + NAD → Aminoacetone + NADH + H+ in the cytosol. (R)-1-Aminopropan-2-ol:NAD+ oxidoreductase (EC 1.1.1.75), no gene assigned.
- O2 + Aminoacetone + H2O → 2-Oxopropanal + H2O2 + NH3 in the cytosol. Aminoacetone:oxygen oxidoreductase(deaminating)(flavin-containing) (EC 1.4.3.21, 1.4.3.4), no gene assigned.
Subsystem: Glycine, serine and threonine metabolism

- Oxalate + H+ + Acetate → Oxaloacetate + H2O in the cytosol. Oxaloacetate acetylhydrolase (EC 3.7.1.1), no gene assigned.
Subsystem: oxalate biosynthesis

- CoA + apo-ACP → Adenosine 3-5-bisphosphate + ACP in the cytosol. CoA:apo-[acyl-carrier-protein] pantetheinephosphotransferase (EC 2.7.8.7, 2.7.8.-), no gene assigned.
Subsystem: Pantothenate and CoA biosynthesis

- NAD + Squalene 2,3-oxide + H2O → O2 + H+ + Supraene + NADH in the cytosol. Squalene epoxidase, endoplasmic reticular (NAD), no gene assigned.
Subsystem: Sterol Metabolism

- D-fructose-6-phosphate + Glyceraldehyde3-phosphate → D-Xylulose5-phosphate + D-Erythrose4-phosphate in the cytosol. D-Fructose 6-phosphate:D-glyceraldehyde-3-phosphate glycolaldehyde transferase (EC 2.2.1.1), no gene assigned.
- Glycerone-phosphate + D-Erythrose4-phosphate → Sedoheptulose 1,7-bisphosphate in the cytosol. Sedoheptulose 1,7-bisphosphate D-glyceraldehyde-3-phosphate-lyase (EC 4.1.2.-, 4.1.2.13), no gene assigned.
Subsystem: Carbon fixation in photosynthetic organisms

- 2 H+ + dTMP + PPi → H2O + TTP in the cytosol. Nucleoside triphosphate pyrophosphorylase (dttp) (EC 3.6.1.-), no gene assigned.
Subsystem: Nucleotide Salvage Pathway

- H2O + Adenosine 3-5-bisphosphate → AMP + Phosphate in the cytosol. Adenosine 3',5'-bisphosphate 3'-phosphohydrolase (EC 3.1.3.7), no gene assigned.
Subsystem: Cysteine Metabolism

- NADPH + Dodecanoyl-ACP + Malonyl-acyl-carrierprotein- → ACP + HMA + NADP + CO2 in the cytosol. 3-hydroxy-myristoyl-ACP synthesis, no gene assigned.
Subsystem: Membrane Lipid Metabolism

- 4MOP + NAD + CoA → Isovaleryl-CoA + NADH + CO2 in the cytosol. 4-methyl-2-oxopentanoate:NAD+ oxidoreductase (CoA-mehtylpropanoylating) (EC 1.2.1.25), no gene assigned.
Subsystem: L-leucine degradation I

- Precorrin 3B → Precorrin 3A + H+ + 0.5 O2 in the cytosol. Precorrin 3A + Oxygen <=> Precorrin 3B, no gene assigned.
Subsystem: Vitamin B12 metabolism

- tetradecenoate + ACP → Tetradecenoyl-ACP + H2O in the cytosol. fatty-acyl-ACP hydrolase (EC 3.1.2.14), no gene assigned.
Subsystem: Cell Envelope Biosynthesis